Organism: Allorhizobium ampelinum S4. Proteins placed by automatic annotation (unreviewed entries).

Other members. Genes: metK (Avi_0444, B9JZJ8)

Pathway: S-adenosyl-L-methionine biosynthesis (amino-acid biosynthesis) in Allorhizobium ampelinum S4.
